Glycine biosynthesis in Streptomyces vietnamensis

Class: Amino-acid biosynthesis. Proteins placed by automatic annotation (unreviewed entries).

Sub-pathway: glycine from L-serine
Step 1 of 1: glycine hydroxymethyltransferase (EC 2.1.2.1). Genes: glyA (SVTN_25855, A0A0B5I403), glyA (SVTN_23445, A0A0B5I8U3), glyA (SVTN_26480, A0A0B5ICJ1), glyA (SVTN_37035, A0A0B5IHA8)
  (6R)-5,10-methylene-5,6,7,8-tetrahydrofolate + glycine + H2O = (6S)-5,6,7,8-tetrahydrofolate + L-serine [RHEA:15481]
